One subsystem of fwgem Scytosiphon promiscuus MALE, a genome-scale metabolic model of Scytosiphon promiscuus: 4 reactions and 15 genes.

1. Citrate oxaloacetate-lyase ((pro-3S)-CH2COO- -> acetyl-CoA)
   acetyl-CoA + H2O + oxaloacetate -> citrate + coenzyme A + H+  (cytosol)
   Genes: S_promiscuus_M_contig2_5413_1

2. (S)-Malate hydro-lyase
   (S)-malate <-> fumarate + H2O  (cytosol)
   Genes: (S_promiscuus_M_contig38_11667_1) or (S_promiscuus_M_contig25_7279_1) or (S_promiscuus_M_contig49_14146_1) or (S_promiscuus_M_contig3_9475_1) or (S_promiscuus_M_contig25_7280_1) or (S_promiscuus_M_contig107_1333_1) or (S_promiscuus_M_contig25_7277_1) or (S_promiscuus_M_contig107_1329_1) or (S_promiscuus_M_contig25_7276_1)

3. FRD
   a menaquinol + fumarate <-> a menaquinone + succinate  (cytosol)
   Genes: (S_promiscuus_M_contig60_16627_1) or (S_promiscuus_M_contig26_7677_1) or (S_promiscuus_M_contig19_4366_1) or (S_promiscuus_M_contig20_5968_1)

4. IDH (ambiguous)
   D-threo-isocitrate + NADP+ <-> 2-oxoglutarate + CO2 + NADPH  (cytosol)
   Genes: S_promiscuus_M_contig10_1212_1

Genes: S_promiscuus_M_contig2_5413_1, S_promiscuus_M_contig38_11667_1, S_promiscuus_M_contig25_7279_1, S_promiscuus_M_contig49_14146_1, S_promiscuus_M_contig3_9475_1, S_promiscuus_M_contig25_7280_1, S_promiscuus_M_contig107_1333_1, S_promiscuus_M_contig25_7277_1, S_promiscuus_M_contig107_1329_1, S_promiscuus_M_contig25_7276_1, S_promiscuus_M_contig10_1212_1, S_promiscuus_M_contig60_16627_1, S_promiscuus_M_contig26_7677_1, S_promiscuus_M_contig19_4366_1, S_promiscuus_M_contig20_5968_1

Subsystem: TCA cycle VI (Helicobacter)